A KEGG organism pathway
Organism: Rhizobium lentis (Prokaryotes > Bacteria > Alphaproteobacteria > Rhizobium)
The steps and any description are KEGG's general ones. This genome's genes are matched to them by orthology.

Reaction sequence 1 (genes listed for only part of it):
(1) D-Glyceraldehyde 3-phosphate + Pyruvate <=> 1-Deoxy-D-xylulose 5-phosphate. Pyruvate + D-Glyceraldehyde 3-phosphate <=> 1-Deoxy-D-xylulose 5-phosphate + CO2 (R05636, EC 2.2.1.7). Catalysed by 1-deoxy-D-xylulose-5-phosphate synthase: dxs (J0663_13285).
(2) 1-Deoxy-D-xylulose 5-phosphate => 2-C-Methyl-D-erythritol 4-phosphate. 2-C-Methyl-D-erythritol 4-phosphate + NADP+ <=> 1-Deoxy-D-xylulose 5-phosphate + NADPH + H+ (R05688, EC 1.1.1.267). Catalysed by 1-deoxy-D-xylulose-5-phosphate reductoisomerase: J0663_07155.
(3) 2-C-Methyl-D-erythritol 4-phosphate => 4-(Cytidine 5'-diphospho)-2-C-methyl-D-erythritol. 2-C-Methyl-D-erythritol 4-phosphate + CTP <=> 4-(Cytidine 5'-diphospho)-2-C-methyl-D-erythritol + Diphosphate (R05633, EC 2.7.7.60). Catalysed by 2-C-methyl-D-erythritol 4-phosphate cytidylyltransferase / 2-C-methyl-D-erythritol 2,4-cyclodiphosphate synthase: J0663_19125.
(4) 4-(Cytidine 5'-diphospho)-2-C-methyl-D-erythritol => 2-Phospho-4-(cytidine 5'-diphospho)-2-C-methyl-D-erythritol. 4-(Cytidine 5'-diphospho)-2-C-methyl-D-erythritol + ATP <=> 2-Phospho-4-(cytidine 5'-diphospho)-2-C-methyl-D-erythritol + ADP (R05634, EC 2.7.1.148). Catalysed by 4-diphosphocytidyl-2-C-methyl-D-erythritol kinase: J0663_13085.
(5) 2-Phospho-4-(cytidine 5'-diphospho)-2-C-methyl-D-erythritol => 2-C-Methyl-D-erythritol 2,4-cyclodiphosphate. 2-Phospho-4-(cytidine 5'-diphospho)-2-C-methyl-D-erythritol <=> 2-C-Methyl-D-erythritol 2,4-cyclodiphosphate + CMP (R05637, EC 4.6.1.12). Catalysed by 2-C-methyl-D-erythritol 4-phosphate cytidylyltransferase / 2-C-methyl-D-erythritol 2,4-cyclodiphosphate synthase: J0663_19125.
(6) 2-C-Methyl-D-erythritol 2,4-cyclodiphosphate => 1-Hydroxy-2-methyl-2-butenyl 4-diphosphate. 2-C-Methyl-D-erythritol 2,4-cyclodiphosphate + 2 Reduced ferredoxin <=> 1-Hydroxy-2-methyl-2-butenyl 4-diphosphate + H2O + 2 Oxidized ferredoxin (R08689, EC 1.17.7.1). Catalysed by (E)-4-hydroxy-3-methylbut-2-enyl-diphosphate synthase: ispG (J0663_08050). Alternatively: 1-Hydroxy-2-methyl-2-butenyl 4-diphosphate + H2O + Oxidized flavodoxin <=> 2-C-Methyl-D-erythritol 2,4-cyclodiphosphate + Reduced flavodoxin (R10859, EC 1.17.7.3). Catalysed by (E)-4-hydroxy-3-methylbut-2-enyl-diphosphate synthase: ispG.
(7) 1-Hydroxy-2-methyl-2-butenyl 4-diphosphate => Isopentenyl diphosphate. 1-Hydroxy-2-methyl-2-butenyl 4-diphosphate + 2 Reduced ferredoxin + 2 H+ <=> Isopentenyl diphosphate + 2 Oxidized ferredoxin + H2O (R05884, EC 1.17.7.4). Catalysed by 4-hydroxy-3-methylbut-2-en-1-yl diphosphate reductase: ispH (J0663_13505).
(8) Isopentenyl diphosphate <=> Dimethylallyl diphosphate. Reaction R01123. No gene is listed for this step.

Reaction sequence 2 (genes listed for only part of it):
(1) Dimethylallyl diphosphate + Isopentenyl diphosphate => Geranyl diphosphate. Dimethylallyl diphosphate + Isopentenyl diphosphate <=> Diphosphate + Geranyl diphosphate (R01658, EC 2.5.1.1). Catalysed by farnesyl diphosphate synthase: J0663_08065.
(2) Geranyl diphosphate + Isopentenyl diphosphate => trans,trans-Farnesyl diphosphate. Geranyl diphosphate + Isopentenyl diphosphate <=> Diphosphate + trans,trans-Farnesyl diphosphate (R02003, EC 2.5.1.10). Catalysed by farnesyl diphosphate synthase: J0663_08065.
(3) trans,trans-Farnesyl diphosphate + Isopentenyl diphosphate => Geranylgeranyl diphosphate. Reaction R02061. No gene is listed for this step.

Further reactions:
* Acetyl-CoA <=> Acetoacetyl-CoA. 2 Acetyl-CoA <=> CoA + Acetoacetyl-CoA (R00238, EC 2.3.1.9). Catalysed by acetyl-CoA C-acetyltransferase: J0663_08100, J0663_11540, J0663_25050, J0663_28595.
* 1-Hydroxy-2-methyl-2-butenyl 4-diphosphate => Dimethylallyl diphosphate. Dimethylallyl diphosphate + 2 Oxidized ferredoxin + H2O <=> 1-Hydroxy-2-methyl-2-butenyl 4-diphosphate + 2 Reduced ferredoxin + 2 H+ (R08210, EC 1.17.7.4). Catalysed by 4-hydroxy-3-methylbut-2-en-1-yl diphosphate reductase: ispH.
* trans,trans-Farnesyl diphosphate => di-trans,poly-cis-Undecaprenyl diphosphate. trans,trans-Farnesyl diphosphate + 8 Isopentenyl diphosphate <=> di-trans,poly-cis-Undecaprenyl diphosphate + 8 Diphosphate (R06447, EC 2.5.1.31). Catalysed by undecaprenyl diphosphate synthase: J0663_18985.
* trans,trans-Farnesyl diphosphate => all-trans-Octaprenyl diphosphate. trans,trans-Farnesyl diphosphate + 5 Isopentenyl diphosphate <=> all-trans-Octaprenyl diphosphate + 5 Diphosphate (R09248, EC 2.5.1.90). Catalysed by octaprenyl-diphosphate synthase: J0663_13095.

The pathway described above: Terpenoid backbone biosynthesis - Rhizobium lentis
KEGG pathway rln00900
Class: Metabolism > Metabolism of terpenoids and polyketides

Terpenoids, also known as isoprenoids, are a large class of natural products consisting of isoprene (C5) units. There are two biosynthetic pathways, the mevalonate pathway and the non-mevalonate pathway or the MEP/DOXP pathway, for the terpenoid building blocks: isopentenyl diphosphate (IPP) and dimethylallyl diphosphate (DMAPP). The action of prenyltransferases then generates higher-order building blocks: geranyl diphosphate (GPP), farsenyl diphosphate (FPP), and geranylgeranyl diphosphate (GGPP), which are the precursors of monoterpenoids (C10), sesquiterpenoids (C15), and diterpenoids (C20), respectively. Condensation of these building blocks gives rise to the precursors of sterols (C30) and carotenoids (C40). The MEP/DOXP pathway is absent in higher animals and fungi, but in green plants the MEP/DOXP and mevalonate pathways co-exist in separate cellular compartments. The MEP/DOXP pathway, operating in the plastids, is responsible for the formation of essential oil monoterpenes and linalyl acetate, some sesquiterpenes, diterpenes, and carotenoids and phytol. The mevalonate pathway, operating in the cytosol, gives rise to triterpenes, sterols, and most sesquiterpenes.
